Protein modification > phosphorylation > CMGC protein kinase superfamily > protein kinase (CLK/LAMMER)
Eragrostis curvula, MapMan bin assignment (PLAZA 5.0)

Identifier: 18.4.3.2
Parent bin: Protein modification > phosphorylation > CMGC protein kinase superfamily

Genes assigned to this bin (6):
EJB05_18692, EJB05_20988, EJB05_16151, EJB05_55477, EJB05_54058, EJB05_44085
